A KEGG organism pathway
Organism: Pseudomonas inefficax (Prokaryotes > Bacteria > other Gammaproteobacteria > Pseudomonas)
Genes are placed on KEGG's reference pathway by orthology. The organism may not use every step.
Only part of this genome's gene assignments is listed here.

## Genes
gspH (RIN61_10135): general secretion pathway protein H [K02457]
gspH (RIN61_17015): general secretion pathway protein H [K02457]
gspL (RIN61_10110): general secretion pathway protein L [K02461]
gspL (RIN61_17030): general secretion pathway protein L [K02461]
secA (RIN61_06810): preprotein translocase subunit SecA [K03070; EC 7.4.2.8]
secB (RIN61_10005): preprotein translocase subunit SecB [K03071]
secD (RIN61_16155): preprotein translocase subunit SecD [K03072]
secE (RIN61_14075): preprotein translocase subunit SecE [K03073]
secF (RIN61_16160): preprotein translocase subunit SecF [K03074]
secG (RIN61_07920): preprotein translocase subunit SecG [K03075]
secY (RIN61_14240): preprotein translocase subunit SecY [K03076]
ffh (RIN61_17105): signal recognition particle subunit SRP54 [K03106; EC 3.6.5.4]
ftsY (RIN61_10360): fused signal recognition particle receptor [K03110]
tatB (RIN61_09830): sec-independent protein translocase protein TatB [K03117]
tatB (RIN61_16965): sec-independent protein translocase protein TatB [K03117]
tatC (RIN61_09835): sec-independent protein translocase protein TatC [K03118]
tatC (RIN61_16960): sec-independent protein translocase protein TatC [K03118]
yajC (RIN61_16150): preprotein translocase subunit YajC [K03210]
yidC (RIN61_11790): YidC/Oxa1 family membrane protein insertase [K03217]
tssJ (RIN61_05355): type VI secretion system protein VasD [K11906]
tssJ (RIN61_22320): type VI secretion system protein VasD [K11906]
tssH (RIN61_05410): type VI secretion system protein VasG [K11907]
tssH (RIN61_22270): type VI secretion system protein VasG [K11907]
tagH (RIN61_05360): type VI secretion system protein [K11913]
RIN61_09345: TolC family outer membrane protein [K12340]

The pathway described above: Bacterial secretion system - Pseudomonas inefficax
KEGG pathway pix03070
Class: Environmental Information Processing > Membrane transport
